Arctogadus glacialis
=========================

Carbohydrate-active enzymes of this genome, by CAZy family (locus or protein name [GenBank protein]).
Taxonomy ID: 185735
Lineage: cellular organisms; Eukaryota; Opisthokonta; Metazoa; Eumetazoa; Bilateria; Deuterostomia; Chordata; Craniata; Vertebrata; Gnathostomata; Teleostomi; Euteleostomi; Actinopterygii; Actinopteri; Neopterygii; Teleostei; Osteoglossocephalai; Clupeocephala; Euteleosteomorpha; Neoteleostei; Eurypterygia; Ctenosquamata; Acanthomorphata; Paracanthopterygii; Zeiogadaria; Gadariae; Gadiformes; Gadoidei; Gadidae; Arctogadus
Glycoside Hydrolases (GH) in 109 proteins; GlycosylTransferases (GT) in 293 proteins; Polysaccharide Lyases (PL) in 2 proteins; Carbohydrate Esterases (CE) in 3 proteins; Auxiliary Activitys (AA) in 1 proteins; Carbohydrate-Binding Modules (CBM) in 69 proteins

GH1 (6): ARCGLAARC_LOCUS28324 [CAL8373638.1]; ARCGLAARC_LOCUS27666 (fragment) [CAL8371690.1]; ARCGLAARC_LOCUS32633 (fragment) [CAL8385240.1]; ARCGLAARC_LOCUS30804 [CAL8381123.1]; ARCGLAARC_LOCUS32632 (fragment) [CAL8385237.1]; ARCGLAARC_LOCUS27667 (fragment) [CAL8371693.1]
GH1+GH1 (2): ARCGLAARC_LOCUS8861 [CAL8281097.1]; ARCGLAARC_LOCUS13582 [CAL8304433.1]
GH1+GH1+GH1 (1): ARCGLAARC_LOCUS27668 (fragment) [CAL8371696.1]
GH2 (2): ARCGLAARC_LOCUS7996 [CAL8276787.1]; ARCGLAARC_LOCUS12312 [CAL8297788.1]
GH13 (8): ARCGLAARC_LOCUS34554 (fragment) [CAL8391765.1]; ARCGLAARC_LOCUS22906 [CAL8350355.1]; ARCGLAARC_LOCUS22598 (fragment) [CAL8349048.1]; ARCGLAARC_LOCUS22597 (fragment) [CAL8349045.1]; ARCGLAARC_LOCUS16716 [CAL8320857.1]; ARCGLAARC_LOCUS12484 [CAL8298489.1]; ARCGLAARC_LOCUS22595 (fragment) [CAL8349037.1]; ARCGLAARC_LOCUS32512 [CAL8384956.1]
GH13+GH133 (2): ARCGLAARC_LOCUS16873 [CAL8321659.1]; ARCGLAARC_LOCUS36142 [CAL8398012.1]
GH18 (3): ARCGLAARC_LOCUS3693 (fragment) [CAL8256592.1]; ARCGLAARC_LOCUS6912 [CAL8271948.1]; ARCGLAARC_LOCUS3690 [CAL8256575.1]
GH18+CBM14 (8): ARCGLAARC_LOCUS3694 [CAL8256598.1]; ARCGLAARC_LOCUS2102 [CAL8250513.1]; ARCGLAARC_LOCUS2096 [CAL8250501.1]; ARCGLAARC_LOCUS3692 [CAL8256586.1]; ARCGLAARC_LOCUS38464 [CAL8403178.1]; ARCGLAARC_LOCUS38463 [CAL8403177.1]; ARCGLAARC_LOCUS2101 [CAL8250511.1]; ARCGLAARC_LOCUS3691 [CAL8256581.1]
GH20 (5): ARCGLAARC_LOCUS5108 (fragment) [CAL8262760.1]; ARCGLAARC_LOCUS28345 [CAL8373701.1]; ARCGLAARC_LOCUS40066 [CAL8406231.1]; ARCGLAARC_LOCUS40065 [CAL8406230.1]; ARCGLAARC_LOCUS40068 [CAL8406233.1]
GH23 (7): ARCGLAARC_LOCUS10128 [CAL8287430.1]; ARCGLAARC_LOCUS10143 [CAL8287490.1]; ARCGLAARC_LOCUS37296 (fragment) [CAL8400961.1]; ARCGLAARC_LOCUS10141 [CAL8287482.1]; ARCGLAARC_LOCUS10142 [CAL8287486.1]; ARCGLAARC_LOCUS3157 [CAL8253835.1]; ARCGLAARC_LOCUS37297 [CAL8400964.1]
GH27 (3): ARCGLAARC_LOCUS35591 [CAL8394845.1]; ARCGLAARC_LOCUS14290 [CAL8307787.1]; ARCGLAARC_LOCUS23877 [CAL8357309.1]
GH29 (3): ARCGLAARC_LOCUS25695 [CAL8364595.1]; ARCGLAARC_LOCUS25694 [CAL8364592.1]; ARCGLAARC_LOCUS12243 [CAL8297512.1]
GH30 (1): ARCGLAARC_LOCUS24738 [CAL8361064.1]
GH31 (7): ARCGLAARC_LOCUS15362 [CAL8313469.1]; ARCGLAARC_LOCUS13115 [CAL8302050.1]; ARCGLAARC_LOCUS12296 (fragment) [CAL8297722.1]; ARCGLAARC_LOCUS9693 [CAL8285752.1]; ARCGLAARC_LOCUS38002 [CAL8402721.1]; ARCGLAARC_LOCUS18992 [CAL8330529.1]; ARCGLAARC_LOCUS28055 [CAL8372827.1]
GH31+GH31 (1): ARCGLAARC_LOCUS21773 [CAL8345363.1]
GH33 (4): ARCGLAARC_LOCUS26187 (fragment) [CAL8365725.1]; ARCGLAARC_LOCUS40238 (fragment) [CAL8406400.1]; ARCGLAARC_LOCUS7884 [CAL8276465.1]; ARCGLAARC_LOCUS22812 [CAL8349984.1]
GH35 (5): ARCGLAARC_LOCUS8244 [CAL8277989.1]; ARCGLAARC_LOCUS26968 [CAL8370234.1]; ARCGLAARC_LOCUS21936 [CAL8346056.1]; ARCGLAARC_LOCUS21937 (fragment) [CAL8346061.1]; ARCGLAARC_LOCUS9913 [CAL8286586.1]
GH37 (1): ARCGLAARC_LOCUS22520 [CAL8348738.1]
GH38 (5): ARCGLAARC_LOCUS28360 [CAL8373746.1]; ARCGLAARC_LOCUS32789 (fragment) [CAL8385583.1]; ARCGLAARC_LOCUS10076 [CAL8287221.1]; ARCGLAARC_LOCUS29144 (fragment) [CAL8375617.1]; ARCGLAARC_LOCUS11085 (fragment) [CAL8292847.1]
GH39 (1): ARCGLAARC_LOCUS18693 [CAL8329058.1]
GH47 (9): ARCGLAARC_LOCUS2983 [CAL8253232.1]; ARCGLAARC_LOCUS27904 [CAL8372381.1]; ARCGLAARC_LOCUS34619 (fragment) [CAL8391953.1]; ARCGLAARC_LOCUS18585 [CAL8328551.1]; ARCGLAARC_LOCUS5822 [CAL8268319.1]; ARCGLAARC_LOCUS34618 (fragment) [CAL8391950.1]; ARCGLAARC_LOCUS37821 [CAL8402460.1]; ARCGLAARC_LOCUS20688 [CAL8341235.1]; ARCGLAARC_LOCUS39836 [CAL8406012.1]
GH56 (8): ARCGLAARC_LOCUS29020 [CAL8375376.1]; ARCGLAARC_LOCUS2510 [CAL8251350.1]; ARCGLAARC_LOCUS29017 [CAL8375370.1]; ARCGLAARC_LOCUS29019 [CAL8375374.1]; ARCGLAARC_LOCUS2816 [CAL8252329.1]; ARCGLAARC_LOCUS37846 [CAL8402510.1]; ARCGLAARC_LOCUS3760 [CAL8257093.1]; ARCGLAARC_LOCUS37845 [CAL8402508.1]
GH59 (1): ARCGLAARC_LOCUS11240 [CAL8293434.1]
GH63 (1): ARCGLAARC_LOCUS9923 [CAL8286619.1]
GH65 (1): ARCGLAARC_LOCUS28274 [CAL8373487.1]
GH79 (3): ARCGLAARC_LOCUS39455 [CAL8405633.1]; ARCGLAARC_LOCUS9279 (fragment) [CAL8283875.1]; ARCGLAARC_LOCUS9278 (fragment) [CAL8283870.1]
GH84 (2): ARCGLAARC_LOCUS9303 [CAL8283994.1]; ARCGLAARC_LOCUS32974 [CAL8388303.1]
GH85 (1): ARCGLAARC_LOCUS16263 [CAL8317602.1]
GH89 (1): ARCGLAARC_LOCUS5063 [CAL8262580.1]
GH99 (3): ARCGLAARC_LOCUS24187 [CAL8358768.1]; ARCGLAARC_LOCUS11978 [CAL8296563.1]; ARCGLAARC_LOCUS25853 [CAL8365065.1]
GH116 (1): ARCGLAARC_LOCUS32244 [CAL8384448.1]
GHnc (1): ARCGLAARC_LOCUS28297 [CAL8373556.1]
GT1 (18): ARCGLAARC_LOCUS10266 [CAL8287978.1]; ARCGLAARC_LOCUS4227 [CAL8259364.1]; ARCGLAARC_LOCUS38295 [CAL8403010.1]; ARCGLAARC_LOCUS17035 [CAL8322462.1]; ARCGLAARC_LOCUS8836 [CAL8280997.1]; ARCGLAARC_LOCUS3342 [CAL8254702.1]; ARCGLAARC_LOCUS8835 [CAL8280995.1]; ARCGLAARC_LOCUS32239 (fragment) [CAL8384442.1]; ARCGLAARC_LOCUS19834 (fragment) [CAL8334476.1]; ARCGLAARC_LOCUS31226 [CAL8382444.1]; ARCGLAARC_LOCUS27014 (fragment) [CAL8370326.1]; ARCGLAARC_LOCUS31227 [CAL8382447.1]; ARCGLAARC_LOCUS19013 [CAL8330635.1]; ARCGLAARC_LOCUS19696 [CAL8333963.1]; ARCGLAARC_LOCUS13996 (fragment) [CAL8306225.1]; ARCGLAARC_LOCUS38294 [CAL8403009.1]; ARCGLAARC_LOCUS36293 [CAL8398410.1]; ARCGLAARC_LOCUS8834 [CAL8280991.1]
GT2 (8): ARCGLAARC_LOCUS23619 [CAL8355896.1]; ARCGLAARC_LOCUS30474 [CAL8380095.1]; ARCGLAARC_LOCUS28559 [CAL8374334.1]; ARCGLAARC_LOCUS3092 [CAL8253564.1]; ARCGLAARC_LOCUS26319 [CAL8365854.1]; ARCGLAARC_LOCUS8842 [CAL8281022.1]; ARCGLAARC_LOCUS24111 [CAL8358473.1]; ARCGLAARC_LOCUS9627 [CAL8285546.1]
GT3 (2): ARCGLAARC_LOCUS39206 [CAL8405466.1]; ARCGLAARC_LOCUS15579 [CAL8314460.1]
GT4 (7): ARCGLAARC_LOCUS19407 (fragment) [CAL8332484.1]; ARCGLAARC_LOCUS19408 (fragment) [CAL8332489.1]; ARCGLAARC_LOCUS40658 [CAL8406806.1]; ARCGLAARC_LOCUS24621 [CAL8360536.1]; ARCGLAARC_LOCUS26536 [CAL8368921.1]; ARCGLAARC_LOCUS27449 [CAL8371185.1]; ARCGLAARC_LOCUS27320 (fragment) [CAL8370931.1]
GT6 (5): ARCGLAARC_LOCUS30471 [CAL8380086.1]; ARCGLAARC_LOCUS38028 [CAL8402747.1]; ARCGLAARC_LOCUS38252 [CAL8402967.1]; ARCGLAARC_LOCUS38250 [CAL8402965.1]; ARCGLAARC_LOCUS15793 [CAL8315515.1]
GT7 (16): ARCGLAARC_LOCUS17232 (fragment) [CAL8323468.1]; ARCGLAARC_LOCUS9378 [CAL8284365.1]; ARCGLAARC_LOCUS36202 [CAL8398194.1]; ARCGLAARC_LOCUS2464 [CAL8251259.1]; ARCGLAARC_LOCUS7900 [CAL8276514.1]; ARCGLAARC_LOCUS29752 (fragment) [CAL8376137.1]; ARCGLAARC_LOCUS17231 (fragment) [CAL8323462.1]; ARCGLAARC_LOCUS2571 [CAL8251469.1]; ARCGLAARC_LOCUS19042 [CAL8330767.1]; ARCGLAARC_LOCUS6174 (fragment) [CAL8269221.1]; ARCGLAARC_LOCUS14207 [CAL8307372.1]; ARCGLAARC_LOCUS6168 [CAL8269203.1]; ARCGLAARC_LOCUS12699 [CAL8300634.1]; ARCGLAARC_LOCUS23520 [CAL8355296.1]; ARCGLAARC_LOCUS39494 [CAL8405671.1]; ARCGLAARC_LOCUS17230 (fragment) [CAL8323456.1]
GT8 (9): ARCGLAARC_LOCUS38610 [CAL8403287.1]; ARCGLAARC_LOCUS36745 [CAL8399308.1]; ARCGLAARC_LOCUS38944 [CAL8405209.1]; ARCGLAARC_LOCUS29436 [CAL8375825.1]; ARCGLAARC_LOCUS20408 [CAL8339910.1]; ARCGLAARC_LOCUS20062 [CAL8338095.1]; ARCGLAARC_LOCUS6950 [CAL8272140.1]; ARCGLAARC_LOCUS11953 [CAL8296466.1]; ARCGLAARC_LOCUS3537 [CAL8255757.1]
GT8+GT49 (1): ARCGLAARC_LOCUS30131 [CAL8379113.1]
GT10 (8): ARCGLAARC_LOCUS39833 [CAL8406009.1]; ARCGLAARC_LOCUS24960 [CAL8361884.1]; ARCGLAARC_LOCUS11977 [CAL8296559.1]; ARCGLAARC_LOCUS39832 (fragment) [CAL8406008.1]; ARCGLAARC_LOCUS18574 [CAL8328502.1]; ARCGLAARC_LOCUS22807 (fragment) [CAL8349965.1]; ARCGLAARC_LOCUS34902 (fragment) [CAL8392633.1]; ARCGLAARC_LOCUS13817 [CAL8305401.1]
GT12 (11): ARCGLAARC_LOCUS36804 (fragment) [CAL8399459.1]; ARCGLAARC_LOCUS36803 (fragment) [CAL8399456.1]; ARCGLAARC_LOCUS10609 (fragment) [CAL8289835.1]; ARCGLAARC_LOCUS15247 [CAL8312896.1]; ARCGLAARC_LOCUS1828 [CAL8249969.1]; ARCGLAARC_LOCUS10612 [CAL8289849.1]; ARCGLAARC_LOCUS37566 [CAL8401770.1]; ARCGLAARC_LOCUS21064 [CAL8342246.1]; ARCGLAARC_LOCUS10610 (fragment) [CAL8289839.1]; ARCGLAARC_LOCUS15249 (fragment) [CAL8312906.1]; ARCGLAARC_LOCUS10605 (fragment) [CAL8289819.1]
GT13 (3): ARCGLAARC_LOCUS25394 [CAL8363602.1]; ARCGLAARC_LOCUS5703 [CAL8267853.1]; ARCGLAARC_LOCUS23539 (fragment) [CAL8355411.1]
GT14 (9): ARCGLAARC_LOCUS18673 [CAL8328960.1]; ARCGLAARC_LOCUS40632 (fragment) [CAL8406780.1]; ARCGLAARC_LOCUS16065 (fragment) [CAL8316720.1]; ARCGLAARC_LOCUS26198 [CAL8365736.1]; ARCGLAARC_LOCUS14540 (fragment) [CAL8310240.1]; ARCGLAARC_LOCUS40631 (fragment) [CAL8406779.1]; ARCGLAARC_LOCUS19657 [CAL8333793.1]; ARCGLAARC_LOCUS14538 (fragment) [CAL8310235.1]; ARCGLAARC_LOCUS28385 (fragment) [CAL8373821.1]
GT16 (2): ARCGLAARC_LOCUS35708 [CAL8395172.1]; ARCGLAARC_LOCUS35450 [CAL8394387.1]
GT17 (1): ARCGLAARC_LOCUS10029 [CAL8287019.1]
GT18 (4): ARCGLAARC_LOCUS40326 (fragment) [CAL8406486.1]; ARCGLAARC_LOCUS4214 [CAL8259324.1]; ARCGLAARC_LOCUS10100 (fragment) [CAL8287321.1]; ARCGLAARC_LOCUS15907 (fragment) [CAL8316081.1]
GT21 (1): ARCGLAARC_LOCUS20888 [CAL8341852.1]
GT22 (3): ARCGLAARC_LOCUS31441 [CAL8383145.1]; ARCGLAARC_LOCUS8462 [CAL8279127.1]; ARCGLAARC_LOCUS20201 [CAL8338834.1]
GT23 (1): ARCGLAARC_LOCUS35128 (fragment) [CAL8393384.1]
GT24 (2): ARCGLAARC_LOCUS26749 [CAL8369390.1]; ARCGLAARC_LOCUS12134 [CAL8297139.1]
GT25 (4): ARCGLAARC_LOCUS9667 [CAL8285670.1]; ARCGLAARC_LOCUS39853 [CAL8406029.1]; ARCGLAARC_LOCUS28036 (fragment) [CAL8372770.1]; ARCGLAARC_LOCUS15117 [CAL8312121.1]
GT27 (5): ARCGLAARC_LOCUS25554 (fragment) [CAL8364173.1]; ARCGLAARC_LOCUS26979 [CAL8370256.1]; ARCGLAARC_LOCUS28673 (fragment) [CAL8374671.1]; ARCGLAARC_LOCUS35186 (fragment) [CAL8393561.1]; ARCGLAARC_LOCUS28070 (fragment) [CAL8372871.1]
GT27+CBM13 (16): ARCGLAARC_LOCUS26991 [CAL8370281.1]; ARCGLAARC_LOCUS26490 [CAL8368737.1]; ARCGLAARC_LOCUS30439 [CAL8379989.1]; ARCGLAARC_LOCUS18700 [CAL8329101.1]; ARCGLAARC_LOCUS25086 [CAL8362451.1]; ARCGLAARC_LOCUS24616 [CAL8360513.1]; ARCGLAARC_LOCUS28068 [CAL8372865.1]; ARCGLAARC_LOCUS30573 (fragment) [CAL8380428.1]; ARCGLAARC_LOCUS28071 (fragment) [CAL8372874.1]; ARCGLAARC_LOCUS25085 [CAL8362446.1]; ARCGLAARC_LOCUS8935 [CAL8281323.1]; ARCGLAARC_LOCUS36765 [CAL8399348.1]; ARCGLAARC_LOCUS2696 [CAL8251730.1]; ARCGLAARC_LOCUS12204 (fragment) [CAL8297360.1]; ARCGLAARC_LOCUS10646 [CAL8289985.1]; ARCGLAARC_LOCUS28514 (fragment) [CAL8374199.1]
GT29 (41): ARCGLAARC_LOCUS16254 (fragment) [CAL8317554.1]; ARCGLAARC_LOCUS40510 (fragment) [CAL8406659.1]; ARCGLAARC_LOCUS17930 (fragment) [CAL8326419.1]; ARCGLAARC_LOCUS37422 [CAL8401339.1]; ARCGLAARC_LOCUS16245 (fragment) [CAL8317499.1]; ARCGLAARC_LOCUS33340 [CAL8389299.1]; ARCGLAARC_LOCUS15237 [CAL8312846.1]; ARCGLAARC_LOCUS16246 (fragment) [CAL8317505.1]; ARCGLAARC_LOCUS40513 (fragment) [CAL8406662.1]; ARCGLAARC_LOCUS21932 (fragment) [CAL8346036.1]; ARCGLAARC_LOCUS20907 [CAL8341908.1]; ARCGLAARC_LOCUS7954 [CAL8276662.1]; ARCGLAARC_LOCUS20843 [CAL8341731.1]; ARCGLAARC_LOCUS12969 (fragment) [CAL8301326.1]; ARCGLAARC_LOCUS17490 [CAL8324791.1]; ARCGLAARC_LOCUS33343 [CAL8389308.1]; ARCGLAARC_LOCUS20942 [CAL8342015.1]; ARCGLAARC_LOCUS28621 [CAL8374517.1]; ARCGLAARC_LOCUS16247 (fragment) [CAL8317511.1]; ARCGLAARC_LOCUS19931 [CAL8337463.1]; ARCGLAARC_LOCUS19830 [CAL8334464.1]; ARCGLAARC_LOCUS5256 [CAL8263366.1]; ARCGLAARC_LOCUS27210 [CAL8370715.1]; ARCGLAARC_LOCUS28458 [CAL8374036.1]; ARCGLAARC_LOCUS12967 (fragment) [CAL8301316.1]; ARCGLAARC_LOCUS6133 (fragment) [CAL8269130.1]; ARCGLAARC_LOCUS33345 (fragment) [CAL8389314.1]; ARCGLAARC_LOCUS25168 [CAL8362858.1]; ARCGLAARC_LOCUS25171 [CAL8362873.1]; ARCGLAARC_LOCUS33346 (fragment) [CAL8389317.1]; ARCGLAARC_LOCUS20906 [CAL8341905.1]; ARCGLAARC_LOCUS9281 [CAL8283885.1]; ARCGLAARC_LOCUS16257 (fragment) [CAL8317566.1]; ARCGLAARC_LOCUS5492 [CAL8264016.1]; ARCGLAARC_LOCUS40511 (fragment) [CAL8406660.1]; ARCGLAARC_LOCUS16250 (fragment) [CAL8317530.1]; ARCGLAARC_LOCUS5490 [CAL8264012.1]; ARCGLAARC_LOCUS33342 (fragment) [CAL8389305.1]; ARCGLAARC_LOCUS16251 [CAL8317536.1]; ARCGLAARC_LOCUS15025 [CAL8311640.1]; ARCGLAARC_LOCUS4459 [CAL8260138.1]
GT31 (41): ARCGLAARC_LOCUS36578 [CAL8398978.1]; ARCGLAARC_LOCUS2831 [CAL8252403.1]; ARCGLAARC_LOCUS30518 [CAL8380240.1]; ARCGLAARC_LOCUS6262 [CAL8269482.1]; ARCGLAARC_LOCUS40559 [CAL8406708.1]; ARCGLAARC_LOCUS20930 [CAL8341976.1]; ARCGLAARC_LOCUS22309 [CAL8347867.1]; ARCGLAARC_LOCUS16305 [CAL8319017.1]; ARCGLAARC_LOCUS33362 [CAL8389362.1]; ARCGLAARC_LOCUS13036 [CAL8301684.1]; ARCGLAARC_LOCUS38679 [CAL8403423.1]; ARCGLAARC_LOCUS36574 [CAL8398970.1]; ARCGLAARC_LOCUS16342 [CAL8319128.1]; ARCGLAARC_LOCUS8053 [CAL8277018.1]; ARCGLAARC_LOCUS26484 [CAL8368713.1]; ARCGLAARC_LOCUS33358 [CAL8389350.1]; ARCGLAARC_LOCUS37564 [CAL8401764.1]; ARCGLAARC_LOCUS33365 [CAL8389371.1]; ARCGLAARC_LOCUS1827 [CAL8249967.1]; ARCGLAARC_LOCUS7049 [CAL8272630.1]; ARCGLAARC_LOCUS9796 [CAL8286117.1]; ARCGLAARC_LOCUS13035 [CAL8301679.1]; ARCGLAARC_LOCUS33620 (fragment) [CAL8390206.1]; ARCGLAARC_LOCUS20831 [CAL8341696.1]; ARCGLAARC_LOCUS5031 [CAL8262456.1]; ARCGLAARC_LOCUS33363 [CAL8389365.1]; ARCGLAARC_LOCUS8054 [CAL8277023.1]; ARCGLAARC_LOCUS33366 [CAL8389374.1]; ARCGLAARC_LOCUS22792 [CAL8349892.1]; ARCGLAARC_LOCUS25334 [CAL8363304.1]; ARCGLAARC_LOCUS7003 [CAL8272405.1]; ARCGLAARC_LOCUS10712 [CAL8290251.1]; ARCGLAARC_LOCUS15705 [CAL8315071.1]; ARCGLAARC_LOCUS2273 [CAL8250852.1]; ARCGLAARC_LOCUS8869 [CAL8281129.1]; ARCGLAARC_LOCUS13886 [CAL8305726.1]; ARCGLAARC_LOCUS12994 [CAL8301466.1]; ARCGLAARC_LOCUS6212 [CAL8269335.1]; ARCGLAARC_LOCUS31032 [CAL8381836.1]; ARCGLAARC_LOCUS18325 [CAL8327650.1]; ARCGLAARC_LOCUS34388 [CAL8391504.1]
GT31+GT7 (3): ARCGLAARC_LOCUS36512 [CAL8398846.1]; ARCGLAARC_LOCUS30313 [CAL8379615.1]; ARCGLAARC_LOCUS27250 [CAL8370795.1]
GT33 (1): ARCGLAARC_LOCUS14610 [CAL8310445.1]
GT35 (3): ARCGLAARC_LOCUS7856 [CAL8276380.1]; ARCGLAARC_LOCUS12226 [CAL8297448.1]; ARCGLAARC_LOCUS32313 [CAL8384584.1]
GT39 (2): ARCGLAARC_LOCUS19523 [CAL8333059.1]; ARCGLAARC_LOCUS11621 [CAL8295240.1]
GT41 (1): ARCGLAARC_LOCUS13824 [CAL8305430.1]
GT43 (5): ARCGLAARC_LOCUS34254 (fragment) [CAL8391370.1]; ARCGLAARC_LOCUS34255 (fragment) [CAL8391371.1]; ARCGLAARC_LOCUS8246 [CAL8277999.1]; ARCGLAARC_LOCUS32485 [CAL8384924.1]; ARCGLAARC_LOCUS21938 [CAL8346066.1]
GT47 (1): ARCGLAARC_LOCUS35084 (fragment) [CAL8393251.1]
GT47+GT64 (4): ARCGLAARC_LOCUS30607 [CAL8380536.1]; ARCGLAARC_LOCUS23709 [CAL8356464.1]; ARCGLAARC_LOCUS35117 [CAL8393351.1]; ARCGLAARC_LOCUS35091 (fragment) [CAL8393272.1]
GT49 (2): ARCGLAARC_LOCUS31777 [CAL8383838.1]; ARCGLAARC_LOCUS16179 (fragment) [CAL8317150.1]
GT50 (2): ARCGLAARC_LOCUS36305 (fragment) [CAL8398434.1]; ARCGLAARC_LOCUS36306 (fragment) [CAL8398436.1]
GT54+CBM94 (7): ARCGLAARC_LOCUS29609 [CAL8375995.1]; ARCGLAARC_LOCUS29597 [CAL8375983.1]; ARCGLAARC_LOCUS12683 [CAL8300602.1]; ARCGLAARC_LOCUS29101 [CAL8375537.1]; ARCGLAARC_LOCUS12772 [CAL8300822.1]; ARCGLAARC_LOCUS3441 [CAL8255290.1]; ARCGLAARC_LOCUS27554 (fragment) [CAL8371393.1]
GT57 (2): ARCGLAARC_LOCUS8776 [CAL8280766.1]; ARCGLAARC_LOCUS6608 [CAL8270526.1]
GT58 (1): ARCGLAARC_LOCUS17316 [CAL8323955.1]
GT59 (1): ARCGLAARC_LOCUS20261 [CAL8339180.1]
GT61 (2): ARCGLAARC_LOCUS23799 [CAL8356903.1]; ARCGLAARC_LOCUS38089 [CAL8402808.1]
GT64 (1): ARCGLAARC_LOCUS17244 [CAL8323539.1]
GT65 (1): ARCGLAARC_LOCUS3423 [CAL8255182.1]
GT66 (3): ARCGLAARC_LOCUS8242 [CAL8277979.1]; ARCGLAARC_LOCUS23697 [CAL8356402.1]; ARCGLAARC_LOCUS25845 (fragment) [CAL8365042.1]
GT68 (1): ARCGLAARC_LOCUS27356 (fragment) [CAL8371000.1]
GT76 (1): ARCGLAARC_LOCUS23440 [CAL8354963.1]
GT90 (1): ARCGLAARC_LOCUS40643 [CAL8406791.1]
GT92 (4): ARCGLAARC_LOCUS12110 [CAL8297069.1]; ARCGLAARC_LOCUS39154 [CAL8405414.1]; ARCGLAARC_LOCUS20016 [CAL8337871.1]; ARCGLAARC_LOCUS22872 [CAL8350220.1]
GT98 (3): ARCGLAARC_LOCUS30381 (fragment) [CAL8379816.1]; ARCGLAARC_LOCUS26034 [CAL8365460.1]; ARCGLAARC_LOCUS24125 [CAL8358528.1]
GT105 (6): ARCGLAARC_LOCUS29616 [CAL8376002.1]; ARCGLAARC_LOCUS19949 [CAL8337548.1]; ARCGLAARC_LOCUS28725 (fragment) [CAL8374789.1]; ARCGLAARC_LOCUS27113 [CAL8370520.1]; ARCGLAARC_LOCUS28727 (fragment) [CAL8374793.1]; ARCGLAARC_LOCUS39227 (fragment) [CAL8405487.1]
GT109 (1): ARCGLAARC_LOCUS33553 [CAL8390009.1]
GT110 (1): ARCGLAARC_LOCUS28782 (fragment) [CAL8374902.1]
GT117 (1): ARCGLAARC_LOCUS11708 (fragment) [CAL8295577.1]
GTnc (6): ARCGLAARC_LOCUS37906 [CAL8402627.1]; ARCGLAARC_LOCUS28664 [CAL8374644.1]; ARCGLAARC_LOCUS23916 [CAL8357505.1]; ARCGLAARC_LOCUS2720 (fragment) [CAL8251822.1]; ARCGLAARC_LOCUS36878 [CAL8399710.1]; ARCGLAARC_LOCUS32378 [CAL8384712.1]
PLnc (2): ARCGLAARC_LOCUS35672 [CAL8395089.1]; ARCGLAARC_LOCUS36543 [CAL8398908.1]
CE9 (1): ARCGLAARC_LOCUS14598 [CAL8310410.1]
CE20 (1): ARCGLAARC_LOCUS21941 [CAL8346082.1]
CEnc (1): ARCGLAARC_LOCUS33033 [CAL8388532.1]
AA3 (1): ARCGLAARC_LOCUS2752 [CAL8251990.1]
CBM13 (1): ARCGLAARC_LOCUS12202 (fragment) [CAL8297352.1]
CBM20 (1): ARCGLAARC_LOCUS35068 [CAL8393202.1]
CBM21 (14): ARCGLAARC_LOCUS20045 [CAL8338009.1]; ARCGLAARC_LOCUS31146 [CAL8382206.1]; ARCGLAARC_LOCUS5410 [CAL8263830.1]; ARCGLAARC_LOCUS36717 [CAL8399252.1]; ARCGLAARC_LOCUS5408 (fragment) [CAL8263824.1]; ARCGLAARC_LOCUS33844 (fragment) [CAL8390849.1]; ARCGLAARC_LOCUS2059 [CAL8250427.1]; ARCGLAARC_LOCUS33847 [CAL8390855.1]; ARCGLAARC_LOCUS3239 [CAL8254293.1]; ARCGLAARC_LOCUS19354 [CAL8332195.1]; ARCGLAARC_LOCUS39467 [CAL8405644.1]; ARCGLAARC_LOCUS20757 [CAL8341437.1]; ARCGLAARC_LOCUS29530 [CAL8375917.1]; ARCGLAARC_LOCUS37154 [CAL8400540.1]
CBM47 (15): ARCGLAARC_LOCUS12633 [CAL8299243.1]; ARCGLAARC_LOCUS12433 [CAL8298269.1]; ARCGLAARC_LOCUS41064 [CAL8407077.1]; ARCGLAARC_LOCUS7539 [CAL8275699.1]; ARCGLAARC_LOCUS41069 [CAL8407082.1]; ARCGLAARC_LOCUS40531 [CAL8406680.1]; ARCGLAARC_LOCUS40592 [CAL8406740.1]; ARCGLAARC_LOCUS23649 [CAL8356166.1]; ARCGLAARC_LOCUS41063 [CAL8407076.1]; ARCGLAARC_LOCUS41058 [CAL8407071.1]; ARCGLAARC_LOCUS41060 [CAL8407073.1]; ARCGLAARC_LOCUS28200 [CAL8373263.1]; ARCGLAARC_LOCUS12042 [CAL8296825.1]; ARCGLAARC_LOCUS12432 [CAL8298265.1]; ARCGLAARC_LOCUS11042 (fragment) [CAL8292678.1]
CBM48 (3): ARCGLAARC_LOCUS20761 [CAL8341452.1]; ARCGLAARC_LOCUS17338 [CAL8324065.1]; ARCGLAARC_LOCUS19470 [CAL8332797.1]
CBM50 (2): ARCGLAARC_LOCUS24147 [CAL8358616.1]; ARCGLAARC_LOCUS31011 [CAL8381773.1]
CBM57 (1): ARCGLAARC_LOCUS19461 [CAL8332754.1]
CBMnc (1): ARCGLAARC_LOCUS35511 [CAL8394603.1]